RNA processing > RNA surveillance > non-canonical RNA decapping and decay > decapping nuclease (DXO1)
Chenopodium quinoa, MapMan bin assignment (PLAZA 5.0)

Identifier: 16.4.3.1
Parent bin: RNA processing > RNA surveillance > non-canonical RNA decapping and decay

Genes assigned to this bin (2):
- AUR62007191
- AUR62018812
